Enzyme: A6JH03
Organism: Rattus norvegicus (translated from human by orthology)
Modification: phosphorylation

Substrates and sites (the sources may list a subunit or partner of the modifying enzyme):
1. Ctnnb1: Ser33 [REACH, SIGNOR; PMID 30968157]; Ser37 [REACH, SIGNOR; PMID 30968157]
2. Nek2: Thr171 [PhosphoSite, RLIMS-P, SIGNOR; PMID 17197699, 20936789, 25705694]; Thr175 [PhosphoSite, SIGNOR; PMID 17197699]
3. Npm1: Ser70 [PhosphoSite, Sparser; PMID 35056661]; Ser88 [PhosphoSite, Sparser; PMID 35056661]
4. Ppp1cc: Thr307 [HPRD, KEA, PhosphoSite, SIGNOR, phosphoELM; PMID 10880350]; Thr318 [KEA, PhosphoNetworks, PhosphoSite, SIGNOR, phosphoELM; PMID 10880350]
5. Tp53: Ser313 [PhosphoSite, REACH, SIGNOR, Sparser; PMID 30266789, 32907622]